Organism: Cicer arietinum
Source: PlantRegMap
Method: promoter motif matches that lie in conserved elements or pass the FunTFBS conservation filter

Targets with a functional binding site (FunTFBS) (214):
LOC101513793, LOC101488965, LOC101512087, LOC101488492, LOC101514376, LOC101494995, LOC101506547, LOC101504474, LOC101498780, LOC101496707, LOC101495560, LOC101515169, LOC101493872, LOC101500552, LOC101512803, LOC101489199, LOC101506833, LOC101489710, LOC101500857, LOC101506937, LOC101504517, LOC101489410, LOC101495535, LOC101512263, LOC101506990,
LOC101493554, LOC101488992, LOC101488853, LOC101501929, LOC101504416, LOC101514011, LOC101497916, LOC101488766, LOC101515330, LOC101514624, LOC101509414, LOC101506843, LOC101499405, LOC101501573, LOC101497967, LOC101504010, LOC101490879, LOC101503274, LOC101503658, LOC101508243, LOC101514061, LOC101500564, LOC101514800, LOC101503117, LOC101506964,
LOC101496385, LOC101504161, LOC101511706, LOC101494315, LOC101510663, LOC101494666, LOC101495206, LOC101500414, LOC101511354, LOC101512881, LOC101500579, LOC101501864, LOC101506350, LOC101508265, LOC101489860, LOC101503652, LOC101513013, LOC101489449, LOC101513118, LOC101511108, LOC101511174, LOC101508901, LOC101513856, LOC101504623, PIMT2,
LOC101512290, LOC101499894, LOC101509066, LOC101501911, LOC101509353, LOC101502547, LOC101496714, LOC101495099, LOC101499391, LOC101491051, LOC101510727, LOC101509615, LOC101514526, LOC101510679, LOC101497952, LOC101513310, LOC101513718, LOC101496583, LOC101510840, LOC101493395, LOC101502316, LOC101497267, LOC101495759, LOC101498926, LOC101499815,
LOC101495919, LOC101503075, LOC101503267, LOC101496184, LOC101490139, LOC101497711, LOC101491886, LOC101494591, LOC101500479, LOC101502994, LOC101506240, LOC101512090, LOC101508034, LOC101513699, LOC101489097, LOC101491253, LOC101514063, LOC101497260, LOC101503656, LOC101495981, LOC105852455, LOC101510839, LOC101504303, LOC101492383, LOC101515146,
LOC101510985, LOC101502626, LOC101513427, LOC101499946, LOC101489863, LOC101492105, LOC101504950, LOC101492610, LOC101490969, LOC101515709, LOC101511045, LOC101496689, LOC101489386, LOC101502113, LOC101508750, LOC101499170, LOC105852099, LOC101510649, LOC101512941, LOC101489414, LOC101506568, LOC101510618, LOC101506515, LOC101504196, LOC101502546,
LOC101509255, LOC101513741, LOC101507557, LOC101492664, LOC101498664, LOC101506393, LOC101495838, LOC101496193, NAC5, LOC101493918, LOC101490481, LOC101507863, LOC101515154, LOC101507986, LOC101493439, LOC101491164, LOC101494171, LOC101502666, LOC101499821, LOC101491199, LOC101511624, LOC101509951, LOC101500404, LOC101508104, LOC101514608,
LOC101491893, LOC101504015, LOC101503839, LOC101505137, LOC101499591, LOC101510606, LOC101495944, LOC101498921, LOC101508440, LOC101498633, LOC101495134, LOC101509443, LOC101491370, 14-3-3, LOC101495002, LOC101504717, LOC101497902, LOC101506502, LOC101493635, LOC101500668, LOC101500997, LOC101511652, LOC101492118, LOC101503802, LOC101511316,
TRNAV-AAC, LOC101501583, LOC101488995, LOC101496696, LOC101498505, LOC101504337, LOC101506011, LOC101495914, LOC101500619, LOC101504430, LOC101515416, LOC101507931, LOC101494173, LOC101510653

Targets with a motif in a conserved element (258):
LOC101512117, LOC101511702, LOC101498012, LOC101496869, LOC101492335, LOC101494835, LOC101489430, LOC101514595, LOC101503806, LOC101504530, LOC101496984, LOC101508578, LOC101491246, LOC101512899, LOC101488951, LOC101494456, LOC101492001, LOC101492065, LOC101496501, LOC101509374, LOC101491762, LOC101502185, LOC101495031, LOC101495510, LOC101491379,
LOC101493496, LOC101494957, TRNAL-AAG, LOC101512962, LOC101509949, LOC101510975, LOC101497345, LOC101494233, LOC101500003, LOC101508249, LOC101512527, LOC101503355, LOC101506231, LOC101509397, LOC101491374, LOC101512294, LOC101494762, LOC101507599, LOC101511209, LOC101498006, LOC101514775, LOC101511469, trnV-UAC, LOC101513061, LOC101504218,
LOC101502095, LOC101500767, LOC101496492, LOC101497905, LOC101507812, LOC101497465, LOC101511105, LOC105851563, LOC101498387, LOC101506002, LOC101488640, LOC101488542, HP3, LOC101498625, LOC101499459, LOC101498532, LOC101505375, LOC101506867, LOC101505056, LOC101500575, LOC101507836, LOC101494271, LOC101498231, LOC101500535, LOC101489861,
LOC101505974, LOC101494578, LOC101509831, LOC101513777, LOC101515337, LOC101513299, LOC101505842, LOC101499746, LOC101492843, LOC101511023, LOC101491901, LOC101495970, LOC101499223, LOC101503158, LOC101514284, LOC101496821, LOC101515368, LOC101494120, LOC101501056, LOC101511597, LOC101497117, LOC101495108, LOC101495886, LOC101514213, LOC101501000,
LOC101492887, LOC101512450, LOC101489582, LOC101499002, LOC101495669, LOC101503212, LOC101504294, LOC101490679, UGT87H3, LOC101515097, LOC101500897, LOC101511160, LOC101488568, LOC101497126, LOC101504361, LOC101514299, LOC101514150, LOC101502138, LOC101510742, LOC101510237, LOC101511880, LOC101515295, LOC101490103, LOC101508448, LOC101513106,
LOC101491048, LOC101514744, LOC105852839, LOC101514968, LOC101501925, LOC101492182, LOC101513810, LOC101507149, LOC101515516, LOC101488390, LOC101499875, LOC101496169, LOC101500677, LOC101507538, LOC101508070, LOC101505578, LOC101492847, LOC101503228, LOC101514338, LOC101514900, LOC101490476, LOC101497576, LOC101504897, LOC101513828, LOC101501352,
LOC101505314, LOC101514540, LOC101506707, LOC101495053, LOC101503352, LOC101491441, LOC101515586, LOC101504885, LOC105851285, LOC101509608, LOC101501151, LOC101505784, LOC101510209, trnM-CAU, LOC101506542, LOC101515720, LOC101495530, LOC101489566, LOC101510439, LOC101504772, LOC101510794, LOC101496217, LOC101503317, LOC101490964, LOC101498265,
LOC101509554, LOC101499694, LOC101503871, LOC101495393, LOC101513248, LOC101503972, LOC101499127, LOC101498745, LOC101490186, LOC101492563, LOC101502125, LOC101494559, LOC101492291, LOC101493785, LOC101497771, LOC101509779, LOC101499502, LOC101509349, LOC101511869, LOC101493134, LOC101489135, LOC101491431, LOC101505294, LOC101494241, LOC101507978,
LOC101501662, LOC101501264, LOC101498971, LOC101498978, LOC101506191, LOC101512065, LOC101500742, LOC101506671, LOC101499717, LOC101494376, LOC101493983, LOC101499035, LOC101494293, LOC101501841, LOC101491775, LOC101496754, LOC101508233, LOC101514620, LOC101512478, LOC101492955, LOC101497498, LOC101513934, LOC101490424, LOC101506997, LOC101490527,
LOC101495943, LOC101498831, LOC101503725, LOC101498235, LOC101491796, LOC101491052, LOC101503674, LOC101495630, LOC101510211, LOC101488445, LOC101488804, LOC105852429, LOC101511557, LOC101504978, LOC101501957, LOC101506546, LOC101500123, LOC101490233, LOC101490035, LOC101511775, rpl16, LOC101504431, LOC101512052, LOC101507319, LOC101515469,
LOC101504460, LOC101499714, LOC101508823, LOC101502724, LOC101510598, LOC101501250, LOC101494720, LOC101498472

Regulon: LOC101496832 targets
Product: beta-amylase 8
